Organism: Duganella flavida. Proteins placed by automatic annotation (unreviewed entries).

Sub-pathway: L-homoserine from L-aspartate
Step 1 of 3: aspartate kinase (EC 2.7.2.4). Genes: GTP46_20265 (A0A6L8KBV8)
  L-aspartate + ATP = 4-phospho-L-aspartate + ADP [RHEA:23776]
Step 2 of 3: aspartate-semialdehyde dehydrogenase (EC 1.2.1.11). Genes: asd (GTP46_20840, A0A6L8KED5)
  L-aspartate 4-semialdehyde + phosphate + NADP(+) = 4-phospho-L-aspartate + NADPH + H(+) [RHEA:24284]

Sub-pathway: L-methionine from L-homocysteine (MetE route)
Step 1 of 1: 5-methyltetrahydropteroyltriglutamate--homocysteine S-methyltransferase (EC 2.1.1.14). Genes: metE (GTP46_10180, A0A6L8KAW4)
  5-methyltetrahydropteroyltri-L-glutamate + L-homocysteine = tetrahydropteroyltri-L-glutamate + L-methionine [RHEA:21196]

Sub-pathway: L-methionine from L-homocysteine (MetH route)
Step 1 of 1: methionine synthase (EC 2.1.1.13). Genes: metH (GTP46_02640, A0A6L8K248)
  (6S)-5-methyl-5,6,7,8-tetrahydrofolate + L-homocysteine = (6S)-5,6,7,8-tetrahydrofolate + L-methionine [RHEA:11172]

Sub-pathway: O-succinyl-L-homoserine from L-homoserine
Step 1 of 1: homoserine O-succinyltransferase (EC 2.3.1.46). Genes: metXS (GTP46_02365, A0A6L8K5P8)
  L-homoserine + succinyl-CoA = O-succinyl-L-homoserine + CoA [RHEA:22008]

Not placed at a step:
Other members. Genes: GTP46_23980 (A0A6L8KIW7)

Pathway: L-methionine biosynthesis via de novo pathway (amino-acid biosynthesis) in Duganella flavida.
